Organism: Brassica rapa
Source: MapMan bin assignment (PLAZA 5.0)

Genes assigned to this bin (1):
- BraA10t42729Z

MapMan bin: Chromatin organisation > DNA methylation > RNA-independent DNA methylation > ASI1-AIPP1-EDM2 chromatin silencing regulator complex > component AIPP1/EDM3
Identifier: 12.5.2.5.2
Parent bin: Chromatin organisation > DNA methylation > RNA-independent DNA methylation > ASI1-AIPP1-EDM2 chromatin silencing regulator complex
